Organism: Vombatus ursinus. Proteins placed by automatic annotation (unreviewed entries).

Sub-pathway: nicotinamide D-ribonucleotide from 5-phospho-alpha-D-ribose 1-diphosphate and nicotinamide
Step 1 of 1: nicotinamide phosphoribosyltransferase (EC 2.4.2.12). Genes: NAMPT (A0A4X2KP54)
  beta-nicotinamide D-ribonucleotide + diphosphate = 5-phospho-alpha-D-ribose 1-diphosphate + nicotinamide + H(+) [RHEA:16149]

Sub-pathway: nicotinate D-ribonucleotide from nicotinate
Step 1 of 1: nicotinate phosphoribosyltransferase (EC 6.3.4.21). Genes: NAPRT (A0A4X2JYL6)
  5-phospho-alpha-D-ribose 1-diphosphate + nicotinate + ATP + H2O = nicotinate beta-D-ribonucleotide + ADP + phosphate + diphosphate [RHEA:36163]

Sub-pathway: quinolinate from L-kynurenine
Step 1 of 3: kynurenine 3-monooxygenase (EC 1.14.13.9). Genes: LOC114049671 (A0A4X2KC66), KMO (A0A4X2L5T9)
  L-kynurenine + NADPH + O2 + H(+) = 3-hydroxy-L-kynurenine + NADP(+) + H2O [RHEA:20545]
Step 2 of 3: kynureninase (EC 3.7.1.3). Genes: KYNU (A0A4X2K643)
  L-kynurenine + H2O = anthranilate + L-alanine + H(+) [RHEA:16813]
  3-hydroxy-L-kynurenine + H2O = 3-hydroxyanthranilate + L-alanine + H(+) [RHEA:25143]
Step 3 of 3: 3-hydroxyanthranilate 3,4-dioxygenase (EC 1.13.11.6). Genes: HAAO (A0A4X2JMG4)
  3-hydroxyanthranilate + O2 = (2Z,4Z)-2-amino-3-carboxymuconate 6-semialdehyde [RHEA:17953]

Sub-pathway: nicotinate D-ribonucleotide from quinolinate
Step 1 of 1: nicotinate-nucleotide diphosphorylase (carboxylating) (EC 2.4.2.19). Genes: QPRT (A0A4X2LNH7)
  nicotinate beta-D-ribonucleotide + CO2 + diphosphate = quinolinate + 5-phospho-alpha-D-ribose 1-diphosphate + 2 H(+) [RHEA:12733]

Sub-pathway: deamido-NAD(+) from nicotinate D-ribonucleotide
Step 1 of 1: nicotinate-nucleotide adenylyltransferase (EC 2.7.7.18); nicotinamide-nucleotide adenylyltransferase (EC 2.7.7.1). Genes: NMNAT2 (A0A4X2KN61), NMNAT3 (A0A4X2KQI7), NMNAT1 (A0A4X2MCD5)
  nicotinate beta-D-ribonucleotide + ATP + H(+) = deamido-NAD(+) + diphosphate [RHEA:22860]
  beta-nicotinamide D-ribonucleotide + ATP + H(+) = diphosphate + NAD(+) [RHEA:21360]

Sub-pathway: NAD(+) from deamido-NAD(+) (L-Gln route)
Step 1 of 1: NAD(+) synthase (glutamine-hydrolyzing) (EC 6.3.5.1). Genes: LOC114051775 (A0A4X2L383), NADSYN1 (A0A4X2M2P6)
  deamido-NAD(+) + L-glutamine + ATP + H2O = L-glutamate + AMP + diphosphate + NAD(+) + H(+) [RHEA:24384]

Pathway: NAD(+) biosynthesis (cofactor biosynthesis) in Vombatus ursinus.
